Selenocysteinyl-tRNA(Sec) biosynthesis in Neoluteolibacter luteus

Class: Aminoacyl-tRNA biosynthesis. Proteins placed by automatic annotation (unreviewed entries).

Sub-pathway: L-seryl-tRNA(Sec) from L-serine and tRNA(Sec)
Step 1 of 1: serine--tRNA ligase (EC 6.1.1.11). Genes: serS (HHL09_14195, A0A858RI65)
  tRNA(Ser) + L-serine + ATP = L-seryl-tRNA(Ser) + AMP + diphosphate + H(+) [RHEA:12292]
  tRNA(Sec) + L-serine + ATP = L-seryl-tRNA(Sec) + AMP + diphosphate + H(+) [RHEA:42580]
